UDP-alpha-D-xylose biosynthesis in Fluviicola taffensis DSM 16823

Class: Nucleotide-sugar biosynthesis. Proteins placed by automatic annotation (unreviewed entries).

Other members. Genes: Fluta_2060 (F2I989)
